Organism: Nocardia veterana. Proteins placed by automatic annotation (unreviewed entries).

Sub-pathway: 7,8-dihydroneopterin triphosphate from GTP
Step 1 of 1: GTP cyclohydrolase I (EC 3.5.4.16). Genes: folE (HGA07_23655, A0A7X6M2L8), folE (HGA07_01765, A0A7X6RFU7)
  GTP + H2O = 7,8-dihydroneopterin 3'-triphosphate + formate + H(+) [RHEA:17473]

Pathway: 7,8-dihydroneopterin triphosphate biosynthesis (cofactor biosynthesis) in Nocardia veterana.
